Siroheme biosynthesis in Trabulsiella odontotermitis

Class: Porphyrin-containing compound metabolism. Proteins placed by automatic annotation (unreviewed entries).

Sub-pathway: precorrin-2 from uroporphyrinogen III
Step 1 of 1: uroporphyrinogen-III C-methyltransferase (EC 2.1.1.107); sirohydrochlorin ferrochelatase (EC 4.99.1.4); precorrin-2 dehydrogenase (EC 1.3.1.76). Genes: cysG (GM31_05430, A0A0L0GMD5)
  uroporphyrinogen III + 2 S-adenosyl-L-methionine = precorrin-2 + 2 S-adenosyl-L-homocysteine + H(+) [RHEA:32459]
  siroheme + 2 H(+) = sirohydrochlorin + Fe(2+) [RHEA:24360]
  precorrin-2 + NAD(+) = sirohydrochlorin + NADH + 2 H(+) [RHEA:15613]
